Pyridoxal 5'-phosphate salvage in Octadecabacter arcticus 238

Class: Cofactor metabolism. Proteins placed by automatic annotation (unreviewed entries).

Sub-pathway: pyridoxal 5'-phosphate from pyridoxine 5'-phosphate
Step 1 of 1: pyridoxal 5'-phosphate synthase (EC 1.4.3.5). Genes: pdxH (OA238_c22380, M9RI91)
  pyridoxine 5'-phosphate + O2 = pyridoxal 5'-phosphate + H2O2 [RHEA:15149]
  pyridoxamine 5'-phosphate + O2 + H2O = pyridoxal 5'-phosphate + H2O2 + NH4(+) [RHEA:15817]
